Organism: Hydrogenophaga aromaticivorans. Proteins placed by automatic annotation (unreviewed entries).

Sub-pathway: L-threonine from L-aspartate
Step 1 of 5: aspartate kinase (EC 2.7.2.4). Genes: F3K02_09275 (A0A7Y8KWF6)
  L-aspartate + ATP = 4-phospho-L-aspartate + ADP [RHEA:23776]
Step 2 of 5: aspartate-semialdehyde dehydrogenase (EC 1.2.1.11). Genes: asd (F3K02_10725, A0A7Y8KX53)
  L-aspartate 4-semialdehyde + phosphate + NADP(+) = 4-phospho-L-aspartate + NADPH + H(+) [RHEA:24284]
Step 4 of 5: homoserine kinase (EC 2.7.1.39). Genes: thrB (F3K02_26185, A0A7Y8H300)
  L-homoserine + ATP = O-phospho-L-homoserine + ADP + H(+) [RHEA:13985]

Not placed at a step:
Other members. Genes: F3K02_26980 (A0A7Y8L0Y9)

Pathway: L-threonine biosynthesis (amino-acid biosynthesis) in Hydrogenophaga aromaticivorans.
